A KEGG organism pathway
Organism: Anas platyrhynchos (mallard) (Eukaryotes > Animals > Birds > Anseriformes)
The steps and any description are KEGG's general ones. This genome's genes are matched to them by orthology.

Reaction sequence 1
1. Lactosylceramide => Globotriaosylceramide. UDP-D-galactose + Lactosylceramide <=> UDP + Globotriaosylceramide (R05960, EC 2.4.1.228). Catalysed by lactosylceramide 4-alpha-galactosyltransferase: A4GALT (101791613).
2. Globotriaosylceramide => Globoside. UDP-N-acetyl-D-galactosamine + Globotriaosylceramide <=> UDP + Globoside (R05962, EC 2.4.1.79). Catalysed by galactosylgalactosylglucosylceramide beta-D-acetylgalactosaminyltransferase: B3GALNT1 (106019552).

Further reactions
iGb3-Cer => iGb4-Cer. UDP-N-acetyl-D-galactosamine + iGb3-Cer <=> UDP + iGb4-Cer (R11321, EC 2.4.1.79). Catalysed by galactosylgalactosylglucosylceramide beta-D-acetylgalactosaminyltransferase: B3GALNT1.
iGb4-Cer => (Gal)2 (GalNAc)2 (Glc)1 (Cer)1. UDP-N-acetyl-D-galactosamine + iGb4-Cer <=> UDP + G02977 (R11322, EC 2.4.1.88). Catalysed by globoside alpha-N-acetylgalactosaminyltransferase: GBGT1 (101799653).
Globotriaosylceramide => Lactosylceramide. H2O + Globotriaosylceramide <=> D-Galactose + Lactosylceramide (R05961, EC 3.2.1.22). Catalysed by alpha-galactosidase: GLA (101800840).
Globoside => Globotriaosylceramide. H2O + Globoside <=> N-Acetyl-D-galactosamine + Globotriaosylceramide (R05963, EC 3.2.1.52). Catalysed by hexosaminidase: HEXA (101797644), HEXB (101792945).
Globoside => Galactosylgloboside. UDP-D-galactose + Globoside <=> UDP + Galactosylgloboside (R05964, EC 2.4.1.-). Catalysed by beta-1,3-galactosyltransferase 5: B3GALT5 (101791887).
(Gal)4 (GalNAc)1 (Glc)1 (GlcNAc)1 (Cer)1 => (Gal)4 (GalNAc)1 (Glc)1 (GlcNAc)1 (LFuc)1 (Cer)1. GDP-L-fucose + G00103 <=> GDP + G00104 (R05904, EC 2.4.1.152). Catalysed by 4-galactosyl-N-acetylglucosaminide 3-alpha-L-fucosyltransferase: FUT9 (101799797).
Galactosylgloboside => Monosialylgalactosylgloboside. CMP-N-acetylneuraminate + Galactosylgloboside <=> CMP + Monosialylgalactosylgloboside (R05967, EC 2.4.3.2). Catalysed by beta-galactoside alpha-2,3-sialyltransferase (sialyltransferase 4A): ST3GAL1 (101790636); beta-galactoside alpha-2,3-sialyltransferase (sialyltransferase 4B): ST3GAL2 (101793558).
Monosialylgalactosylgloboside => V3(NeuAc)2-Gb5Cer. Monosialylgalactosylgloboside + CMP-N-acetylneuraminate <=> V3(NeuAc)2-Gb5Cer + CMP (R13175, EC 2.4.3.8). Catalysed by alpha-N-acetylneuraminate alpha-2,8-sialyltransferase (sialyltransferase 8A): ST8SIA1 (101797310).
Globoside => Forssman antigen. UDP-N-acetyl-D-galactosamine + Globoside <=> UDP + Forssman antigen (R05965, EC 2.4.1.88). Catalysed by globoside alpha-N-acetylgalactosaminyltransferase: GBGT1.
Forssman antigen => Globoside. H2O + Forssman antigen <=> N-Acetyl-D-galactosamine + Globoside (R05966, EC 3.2.1.49). Catalysed by alpha-N-acetylgalactosaminidase: NAGA (101792497).
Globoside => IV4-alpha-Gal-Gb4Cer. UDP-D-galactose + Globoside <=> UDP + IV4-alpha-Gal-Gb4Cer (R11376, EC 2.4.1.228). Catalysed by lactosylceramide 4-alpha-galactosyltransferase: A4GALT.
IV4-alpha-Gal-Gb4Cer => NORint. UDP-N-acetyl-D-galactosamine + IV4-alpha-Gal-Gb4Cer <=> UDP + NORint (R11379, EC 2.4.1.79). Catalysed by galactosylgalactosylglucosylceramide beta-D-acetylgalactosaminyltransferase: B3GALNT1.
NORint => NOR2 antigen. UDP-D-galactose + NORint <=> UDP + NOR2 antigen (R11377, EC 2.4.1.228). Catalysed by lactosylceramide 4-alpha-galactosyltransferase: A4GALT.

The pathway described above: Glycosphingolipid biosynthesis - globo and isoglobo series - Anas platyrhynchos (mallard)
KEGG pathway apla00603
Class: Metabolism > Glycan biosynthesis and metabolism

Modules complete in this genome
Glycosphingolipid biosynthesis, globo-series, LacCer => Gb4Cer (M00068)
